Organism: Zea mays
Source: MapMan bin assignment (MapMan store resource 537)

1,4-beta-glucan synthase (8):
- LOC103630593 (probable xyloglucan glycosyltransferase 7)
- LOC103641084 (probable xyloglucan glycosyltransferase 3)
- LOC100273418 (uncharacterized LOC100273418)
- LOC103625842 (probable xyloglucan glycosyltransferase 9)
- LOC103644075 (probable xyloglucan glycosyltransferase 9)
- LOC100383102 (putative xyloglucan glycosyltransferase 12)
- LOC103636615 (probable xyloglucan glycosyltransferase 1)
- LOC100194288 (putative xyloglucan glycosyltransferase 8)

1,6-alpha-xylosyltransferase (9):
- LOC100283706 (glycosyltransferase 5)
- LOC100285084 (glycosyltransferase 5)
- LOC103634552 (probable glycosyltransferase 4)
- LOC103639221 (probable glycosyltransferase 4)
- LOC103640748 (probable glycosyltransferase 3)
- LOC103640759 (probable glycosyltransferase 3)
- LOC103649726 (probable glycosyltransferase 5)
- LOC103653844 (probable xyloglucan 6-xylosyltransferase 1)
- LOC732750 (uncharacterized LOC732750)

1,2-beta-galactosyltransferase (10):
- LOC103649427 (uncharacterized LOC103649427)
- LOC103643503 (xyloglucan galactosyltransferase KATAMARI1 homolog)
- LOC103643506 (xyloglucan galactosyltransferase KATAMARI1 homolog)
- LOC103640446 (xyloglucan galactosyltransferase KATAMARI1 homolog)
- LOC103631711 (xyloglucan galactosyltransferase KATAMARI1 homolog)
- LOC100283659 (xyloglucan galactosyltransferase KATAMARI 1)
- LOC103643505 (xyloglucan galactosyltransferase KATAMARI1 homolog)
- LOC103631710 (xyloglucan galactosyltransferase KATAMARI1 homolog)
- LOC103639558 (xyloglucan galactosyltransferase KATAMARI1 homolog)
- LOC103631709 (xyloglucan galactosyltransferase KATAMARI1 homolog)

1,2-alpha-fucosyltransferase (23):
LOC100194120, LOC100274441, LOC100281049, LOC100304305, LOC100383179, LOC103627780, LOC103631904, LOC103631905, LOC103631913, LOC103632856, LOC103637885, LOC103637886, LOC103637888, LOC103646204, LOC103646383, LOC103648302, LOC103653951, LOC103654232, LOC103654697, LOC103655107, Zm00001d014505, Zm00001d037171, Zm00001d044872

Galactosyltransferase (2):
LOC100383878, LOC103641948

MapMan bin: Cell wall organisation > hemicellulose > xyloglucan > biosynthesis
Identifier: 21.2.1.1
Parent bin: Cell wall organisation > hemicellulose > xyloglucan
Child terms with annotated genes: Cell wall organisation > hemicellulose > xyloglucan > biosynthesis > 1,4-beta-glucan synthase (CSLC) (8); Cell wall organisation > hemicellulose > xyloglucan > biosynthesis > 1,6-alpha-xylosyltransferase (XXT) (9); Cell wall organisation > hemicellulose > xyloglucan > biosynthesis > 1,2-beta-galactosyltransferase (MUR3-like) (10); Cell wall organisation > hemicellulose > xyloglucan > biosynthesis > 1,2-alpha-fucosyltransferase (FUT) (23); Cell wall organisation > hemicellulose > xyloglucan > biosynthesis > galactosyltransferase (XLT2) (2)
